Target: APOC3
Organism: Homo sapiens
Evidence: text mining, prediction, high-throughput screens or automatic expansion of pathway diagrams; not curated as such by hand
Identifier: P02656
Protein name: Apolipoprotein C-III

Text-mined or predicted regulation:
- NFKB1 complex induces transcription of APOC3 [ExTRI; PMID 11229886, 16771709, 8036173]
- NFKB1+NFKB2 complex induces transcription of APOC3 [ExTRI; PMID 11229886, 16771709, 8036173]
- NFKB1+REL complex induces transcription of APOC3 [ExTRI; PMID 11229886, 16771709, 8036173]
- NFKB1+RELA complex induces transcription of APOC3 [ExTRI; PMID 11229886, 16771709, 8036173]
- NFKB1+RELB complex induces transcription of APOC3 [ExTRI; PMID 11229886, 16771709, 8036173]
- NFKB2 complex induces transcription of APOC3 [ExTRI; PMID 11229886, 16771709, 8036173]
- NFKB2+REL complex induces transcription of APOC3 [ExTRI; PMID 11229886, 16771709, 8036173]
- NFKB2+RELA complex induces transcription of APOC3 [ExTRI; PMID 11229886, 16771709, 8036173]
- NFKB2+RELB complex induces transcription of APOC3 [ExTRI; PMID 11229886, 16771709, 8036173]
- REL complex induces transcription of APOC3 [ExTRI; PMID 11229886, 16771709, 8036173]
- RELA complex induces transcription of APOC3 [ExTRI; PMID 11229886, 16771709, 8036173]
- RELA+RELB complex induces transcription of APOC3 [ExTRI; PMID 11229886, 16771709, 8036173]
- RELB complex induces transcription of APOC3 [ExTRI; PMID 11229886, 16771709, 8036173]
- REL+RELA complex induces transcription of APOC3 [ExTRI; PMID 11229886, 16771709, 8036173]
- REL+RELB complex induces transcription of APOC3 [ExTRI; PMID 11229886, 16771709, 8036173]
- RORA (Nuclear receptor ROR-alpha) induces transcription of APOC3 [ExTRI, GEREDB; PMID 11053433, 12021280, 15781255]
- CEBPD (CCAAT/enhancer-binding protein delta) induces transcription of APOC3 [ExTRI; PMID 9295296, 9350999]
- NR1H4 (Bile acid receptor) represses transcription of APOC3 [ExTRI, GEREDB; PMID 12891557, 15047603]
- PITX2 (Pituitary homeobox 2) induces transcription of APOC3 [ExTRI; PMID 1312668, 1639815]
- CEBPG (CCAAT/enhancer-binding protein gamma) induces transcription of APOC3 [ExTRI; PMID 15109267]
- HNF4G (Hepatocyte nuclear factor 4-gamma) induces transcription of APOC3 [ENCODE-proximal, GEREDB; PMID 10995777]
- JUNB (Transcription factor JunB) represses transcription of APOC3 [GEREDB; PMID 9760243]
- JUND (Transcription factor JunD) represses transcription of APOC3 [GEREDB; PMID 9760243]
- KAT5 (Histone acetyltransferase KAT5) induces transcription of APOC3 [ExTRI; PMID 17996965]
- MXD1 (Max dimerization protein 1) induces transcription of APOC3 [ExTRI; PMID 12631740]
- NR0B1 (Nuclear receptor subfamily 0 group B member 1) induces transcription of APOC3 [ExTRI; PMID 9893992]
- NR1I3 (Nuclear receptor subfamily 1 group I member 3) induces transcription of APOC3 [ExTRI; PMID 12021280]
- NR4A1 (Nuclear receptor subfamily 4immunitygroup A member 1) induces transcription of APOC3 [ExTRI; PMID 1639815]
- STAT5B (Signal transducer and activator of transcription 5B) induces transcription of APOC3 [ExTRI, GEREDB; PMID 16584384]
- THRB (Thyroid hormone receptor beta) induces transcription of APOC3 [ExTRI; PMID 9893992]
- TP53 (Cellular tumor antigen p53) induces transcription of APOC3 [ExTRI; PMID 22197810]
- Transcription factors without a cited paper, each regulates transcription of APOC3: AR, NFKB1, RELA, USF2 [RegNetwork, TRED, DoRothEA confidence D]; CEBPB, EP300, FOXA1, FOXA2 [ENCODE-proximal]; CTCF, EGR1, ESR1 [PAZAR, DoRothEA confidence D]; HHEX [ReMap, DoRothEA confidence D]